Sulfur metabolism in Sphingomonas astaxanthinifaciens DSM 22298
Subsystem of EMBL GEMs Sphingomonas astaxanthinifaciens DSM 22298, a genome-scale metabolic model of Sphingomonas astaxanthinifaciens DSM 22298. It holds 3 reactions and 1 gene.
The model file names no subsystems; reactions are grouped by the subsystem or pathway that their identifiers have in BiGG, VMH, KEGG or MetaCyc, so a group may be only a fragment of its pathway.

- Reduced FMN + O2 + Taurine -> Aminoacetaldehyde + FMN + H+ + H2O + Sulfite in the cytosol. FMNH2 dependent monooxygenase, encoded by WP_029941208.1.
- Aminoacetaldehyde + H2O + NAD+ -> Glycine + 2 H+ + NADH in the cytosol. Aminoacetaldehyde oxidation, no gene assigned.
- 3 H2O + 3 NADP+ + Methanethiol <-> 4 H+ + Methanesulfonate + 3 NADPH in the cytosol. Metanesulfonate reductase  NADPH2 (EC 1.8.2.2), no gene assigned.